Formaldehyde degradation in Martinezella miluonensis

Class: One-carbon metabolism. Proteins placed by automatic annotation (unreviewed entries).

Sub-pathway: formate from formaldehyde (glutathione route)
Step 1 of 3: S-(hydroxymethyl)glutathione synthase (EC 4.4.1.22). Genes: gfa (GA0061102_101575, A0A1C3VN42), gfa (GA0061102_103768, A0A1C3WRC0)
  S-(hydroxymethyl)glutathione = glutathione + formaldehyde [RHEA:22488]
